N-acetylneuraminate metabolism in Atlantisia rogersi

Class: Amino-sugar metabolism. Proteins placed by automatic annotation (unreviewed entries).

Member: N-acylneuraminate cytidylyltransferase (EC 2.7.7.43). Genes: Cmas (ATLROG_R03734, A0A7L3WLQ5)
  an N-acylneuraminate + CTP = a CMP-N-acyl-beta-neuraminate + diphosphate [RHEA:11344]
